Organism: Triticum aestivum
Source: MapMan bin assignment (PLAZA 5.0)

Copper-containing amine oxidase (6):
- LOC123043469 (primary amine oxidase)
- LOC123051330 (primary amine oxidase)
- LOC123093281 (primary amine oxidase 1-like)
- LOC123098548 (primary amine oxidase 2)
- LOC123187282 (primary amine oxidase-like)
- TraesCS4A03G0037000

FAD-dependent oxidase activities (22):
- LOC123108548 (polyamine oxidase 1)
- LOC123061745 (polyamine oxidase 1)
- LOC123190982 (polyamine oxidase 4)
- LOC123089774 (polyamine oxidase 1-like)
- LOC123095136 (polyamine oxidase 1-like)
- LOC123055127 (polyamine oxidase 5)
- TraesCS4A03G0076400
- LOC123168039 (polyamine oxidase 7)
- LOC123158118 (polyamine oxidase 1)
- LOC123055128 (polyamine oxidase 4)
- TraesCS3D03G0589500
- LOC123190477 (polyamine oxidase 3)
- LOC123170262 (polyamine oxidase 1)
- LOC123047326 (polyamine oxidase 4)
- LOC123148217 (polyamine oxidase 6)
- LOC123047325 (polyamine oxidase 5)
- LOC123190981 (polyamine oxidase 5)
- LOC123046773 (polyamine oxidase 3)
- LOC123100215 (polyamine oxidase 1)
- LOC123054629 (polyamine oxidase 3)
- LOC123149700 (polyamine oxidase 1)
- LOC123070379 (polyamine oxidase 1-like)

MapMan bin: Polyamine metabolism > polyamine degradation
Identifier: 8.5
Parent bin: Polyamine metabolism
Child terms with annotated genes: Polyamine metabolism > polyamine degradation > copper-containing amine oxidase (CuAO) (6); Polyamine metabolism > polyamine degradation > FAD-dependent polyamine oxidase activities (22)
